A KEGG organism pathway
Organism: Vulpes lagopus (Arctic fox) (Eukaryotes > Animals > Mammals > Carnivora)
Genes are placed on KEGG's reference pathway by orthology. The organism may not use every step.

Interactions and regulation (reference wiring, genes placed by orthology)
- Key: -> activation, -| inhibition, => induced expression, =| repressed expression, --- binding, -+- dissociation, ..> indirect effect, -/- lost interaction, ... state change.
- PTEN -/- Phosphatidylinositol-3,4,5-trisphosphate
- EGF -> EGFR
- EGFR -> PIK3CA group (PIK3CA, PIK3CB, PIK3CD, PIK3R1, PIK3R2, 121481416 [PIK3R1_2_3]); GRB2
- GRB2 -> SOS1/SOS2
- SOS1/SOS2 -> HRAS/KRAS/NRAS
- HRAS/KRAS/NRAS -> BRAF/RAF1/ARAF
- BRAF/RAF1/ARAF -> MAP2K1/MAP2K2 (phosphorylation)
- MAP2K1/MAP2K2 -> MAPK1/MAPK3 (phosphorylation)
- MAPK1/MAPK3 -> ELK1 (phosphorylation)
- PIK3CA group is linked to PDPK1 and ILK via Phosphatidylinositol-3,4,5-trisphosphate
- ILK -> AKT3 group (AKT3, AKT2, AKT1, 121482375 [AKT]) (phosphorylation)
- AKT3 group -| CASP9; BAD; FOXO3 (phosphorylation)
- PDPK1 -> AKT3 group (phosphorylation)
- KRAS -> BRAF/RAF1/ARAF
- the complex of AXIN1/AXIN2 + GSK3B + APC/APC2 -/- CTNNB1
- CTNNB1 -> TCF7 group (TCF7, TCF7L1, TCF7L2, LEF1)
- TCF7 group => MYC; CCND1
- TP53 -/- CDKN1A; GADD45A/GADD45G/GADD45B; BAX; BAK1; DDB2; POLK

Genes
- EGF (121492863): pro-epidermal growth factor isoform X1 [K04357]
- EGFR (121471236): epidermal growth factor receptor [K04361; EC 2.7.10.1]
- PIK3CA (121477352): phosphatidylinositol 4,5-bisphosphate 3-kinase catalytic subunit alpha isoform [K00922; EC 2.7.1.153]
- PIK3CB (121478805): phosphatidylinositol 4,5-bisphosphate 3-kinase catalytic subunit beta isoform [K00922; EC 2.7.1.153]
- PIK3CD (121499678): phosphatidylinositol 4,5-bisphosphate 3-kinase catalytic subunit delta isoform isoform X1 [K00922; EC 2.7.1.153]
- 121481416: phosphoinositide-3-kinase regulatory subunit alpha/beta/delta [K02649]
- PIK3R1 (121496480): phosphatidylinositol 3-kinase regulatory subunit alpha isoform X1 [K02649]
- PIK3R2 (121494738): phosphatidylinositol 3-kinase regulatory subunit beta [K02649]
- PTEN (121475822): phosphatidylinositol 3,4,5-trisphosphate 3-phosphatase and dual-specificity protein phosphatase PTEN isoform X1 [K01110; EC 3.1.3.16, 3.1.3.48, 3.1.3.67]
- PDPK1 (121488142): 3-phosphoinositide-dependent protein kinase 1 isoform X1 [K06276; EC 2.7.11.1]
- ILK (121475977): integrin-linked protein kinase [K06272; EC 2.7.11.1]
- AKT3 (121488903): RAC-gamma serine/threonine-protein kinase isoform X1 [K04456; EC 2.7.11.1]
- AKT2 (121482033): RAC-beta serine/threonine-protein kinase [K04456; EC 2.7.11.1]
- 121482375: LOW QUALITY PROTEIN: RAC-gamma serine/threonine-protein kinase-like [K04456; EC 2.7.11.1]
- AKT1 (121493415): RAC-alpha serine/threonine-protein kinase [K04456; EC 2.7.11.1]
- CASP9 (121498045): caspase-9 isoform X1 [K04399; EC 3.4.22.62]
- BAD (121501608): bcl2-associated agonist of cell death [K02158]
- FOXO3 (121497962): forkhead box protein O3 [K09408]
- GRB2 (121473934): growth factor receptor-bound protein 2 [K04364]
- SOS1 (121491936): son of sevenless homolog 1 isoform X1 [K03099]
- SOS2 (121493142): son of sevenless homolog 2 isoform X1 [K03099]
- HRAS (121472124): GTPase HRas isoform X1 [K02833]
- KRAS (121479900): GTPase KRas isoform X1 [K07827]
- NRAS (121491321): GTPase NRas [K07828]
- ARAF (121483180): serine/threonine-protein kinase A-Raf isoform X1 [K08845; EC 2.7.11.1]
- BRAF (121489076): serine/threonine-protein kinase B-raf isoform X1 [K04365; EC 2.7.11.1]
- RAF1 (121494281): RAF proto-oncogene serine/threonine-protein kinase isoform X1 [K04366; EC 2.7.11.1]
- MAP2K1 (121484067): dual specificity mitogen-activated protein kinase kinase 1 isoform X1 [K04368; EC 2.7.12.2]
- MAP2K2 (121495470): dual specificity mitogen-activated protein kinase kinase 2 [K04369; EC 2.7.12.2]
- MAPK1 (121475510): mitogen-activated protein kinase 1 [K04371; EC 2.7.11.24]
- MAPK3 (121486545): mitogen-activated protein kinase 3 [K04371; EC 2.7.11.24]
- ELK1 (121483151): ETS domain-containing protein Elk-1 [K04375]
- MLH1 (121478870): DNA mismatch repair protein Mlh1 isoform X1 [K08734]
- CDH1 (121500345): cadherin-1 [K05689]
- 121500539: cadherin-1-like [K05689]
- CTNNB1 (121478755): catenin beta-1 [K02105]
- CTNNA3 (121486782): catenin alpha-3 isoform X1 [K05691]
- CTNNA2 (121491957): catenin alpha-2 isoform X1 [K05691]
- CTNNA1 (121494415): catenin alpha-1 [K05691]
- AXIN1 (121486746): axin-1 isoform X1 [K02157]
- AXIN2 (121473774): axin-2 isoform X1 [K04385]
- APC (121489860): adenomatous polyposis coli protein isoform X1 [K02085]
- APC2 (121495587): adenomatous polyposis coli protein 2 isoform X1 [K02085]
- GSK3B (121489623): glycogen synthase kinase-3 beta isoform X1 [K03083; EC 2.7.11.26]
- TCF7 (121495797): transcription factor 7 isoform X1 [K02620]
- TCF7L1 (121490511): transcription factor 7-like 1 isoform X1 [K04490]
- TCF7L2 (121485032): transcription factor 7-like 2 isoform X1 [K04491]
- LEF1 (121493895): lymphoid enhancer-binding factor 1 isoform X1 [K04492]
- MYC (121499098): myc proto-oncogene protein isoform X1 [K04377]
- CCND1 (121501724): G1/S-specific cyclin-D1 [K04503]
- TP53 (121499929): cellular tumor antigen p53 [K04451]
- CDKN1A (121473591): cyclin-dependent kinase inhibitor 1 [K06625]
- GADD45A (121486283): growth arrest and DNA damage-inducible protein GADD45 alpha [K04402]
- GADD45G (121479706): growth arrest and DNA damage-inducible protein GADD45 gamma [K04402]
- GADD45B (121495322): growth arrest and DNA damage-inducible protein GADD45 beta [K04402]
- BAX (121484229): apoptosis regulator BAX isoform X1 [K02159]
- BAK1 (121497413): bcl-2 homologous antagonist/killer isoform X1 [K14021]
- DDB2 (121472218): DNA damage-binding protein 2 isoform X1 [K10140]
- POLK (121489193): DNA polymerase kappa isoform X1 [K03511; EC 2.7.7.7]
- ERBB2 (121473120): receptor tyrosine-protein kinase erbB-2 isoform X1 [K05083; EC 2.7.10.1]

Compounds on the reference map, across all species
Phosphatidylinositol-3,4,5-trisphosphate

Name of this pathway: Endometrial cancer - Vulpes lagopus (Arctic fox)
KEGG pathway vlg05213
Class: Human Diseases > Cancer: specific types

Endometrial cancer (EC) is the most common gynaecological malignancy and the fourth most common malignancy in women in the developed world after breast, colorectal and lung cancer. Two types of endometrial carcinoma are distinguished with respect to biology and clinical course. Type-I carcinoma is related to hyperestrogenism by association with endometrial hyperplasia, frequent expression of estrogen and progesterone receptors and younger age, whereas type-II carcinoma is unrelated to estrogen, associated with atrophic endometrium, frequent lack of estrogen and progesterone receptors and older age. The morphologic differences in these cancers are mirrored in their molecular genetic profile with type I showing defects in DNA-mismatch repair and mutations in PTEN, K-ras, and beta-catenin, and type II showing aneuploidy, p53 mutations, and her2/neu amplification.

Related pathways
- MAPK signaling pathway; ErbB signaling pathway; Cytokine-cytokine receptor interaction; Cell cycle; p53 signaling pathway; PI3K-Akt signaling pathway; Wnt signaling pathway; Adherens junction
